Pathway: Phenylalanine metabolism - Pectobacterium carotovorum subsp. carotovorum PCC21
KEGG pathway pcc00360
Organism: Pectobacterium carotovorum subsp. carotovorum PCC21 (Prokaryotes > Bacteria > Enterobacteria > Pectobacterium)
Genes are placed on KEGG's reference pathway by orthology. The organism may not use every step.
Class: Metabolism > Amino acid metabolism

## Reactions
- Phenyllactate <=> Phenylpyruvate. Phenyllactate + NAD+ <=> Phenylpyruvate + NADH + H+ (R01370, EC 1.1.1.237). Catalysed by hydroxycarboxylate dehydrogenase B: PCC21_019060.
- Phenylpyruvate <=> L-Phenylalanine. L-Phenylalanine + 2-Oxoglutarate <=> Phenylpyruvate + L-Glutamate (R00694, EC 2.6.1.1, 2.6.1.57, 2.6.1.9). Catalysed by aspartate aminotransferase: PCC21_017900; histidinol-phosphate aminotransferase: PCC21_017500, PCC21_021100; aromatic-amino-acid transaminase: PCC21_034940.
- D-Phenylalanine => Phenylpyruvate. D-Phenylalanine + H2O + Quinone <=> Phenylpyruvate + Ammonia + Hydroquinone (R01374, EC 1.4.5.1). Catalysed by D-amino-acid dehydrogenase: PCC21_020180.
- D-Phenylalanine <=> Phenylpyruvate. D-Phenylalanine + 2-Oxoglutarate <=> Phenylpyruvate + D-Glutamate (R01582, EC 2.6.1.21). Catalysed by D-alanine transaminase: PCC21_029410.
- L-Phenylalanine => 2-Phenylacetamide. L-Phenylalanine + Oxygen <=> 2-Phenylacetamide + CO2 (R00698, EC 1.11.1.21). Catalysed by catalase-peroxidase: PCC21_025100.
- Phenyllactate <=> Phenylpyruvate. Phenyllactate + NADP+ <=> Phenylpyruvate + NADPH + H+ (R01371, EC 1.1.1.237). Catalysed by hydroxycarboxylate dehydrogenase B: PCC21_019060.
